EMBL GEMs Alkaliphilus peptidifermentans DSM 18978: Riboflavin metabolism
Organism: Alkaliphilus peptidifermentans DSM 18978
3 reactions and 3 genes.
The model file names no subsystems; reactions are grouped by the subsystem or pathway that their identifiers have in BiGG, VMH, KEGG or MetaCyc, so a group may be only a fragment of its pathway.

- FMN + H2O => Phosphate + Riboflavin in the cytosol. ACP1 FMN (EC 3.1.3.2), encoded by WP_091546305.1.
- GTP + 3 H2O => Formate + 2 H+ + Diphosphate + 2 5 Diamino 6 hydroxy 4 5 phosphoribosylamino pyrimidine in the cytosol. GTP cyclohydrolase II, encoded by WP_091544261.1.
- H+ + H2O + 2 5 Diamino 6 hydroxy 4 5 phosphoribosylamino pyrimidine => 5-Amino-6-(5'-phosphoribosylamino)uracil + Ammonium in the cytosol. Diaminohydroxyphosphoribosylaminopyrimidine deaminase, encoded by WP_091544256.1.